Glycine, serine and threonine metabolism - Sphingomonas abietis
KEGG pathway sabi00260
Organism: Sphingomonas abietis (Prokaryotes > Bacteria > Alphaproteobacteria > Sphingomonas)
Genes are placed on KEGG's reference pathway by orthology. The organism may not use every step.
Class: Metabolism > Amino acid metabolism

[Threonine biosynthesis, aspartate => homoserine => threonine (module M00018, complete in this genome)]
1) L-Aspartate => 4-Phospho-L-aspartate. ATP + L-Aspartate <=> ADP + 4-Phospho-L-aspartate (R00480, EC 2.7.2.4). Catalysed by aspartate kinase: PBT88_15615.
2) 4-Phospho-L-aspartate => L-Aspartate 4-semialdehyde. L-Aspartate 4-semialdehyde + Orthophosphate + NADP+ <=> 4-Phospho-L-aspartate + NADPH + H+ (R02291, EC 1.2.1.11). Catalysed by aspartate-semialdehyde dehydrogenase: PBT88_14675.
3) L-Aspartate 4-semialdehyde <=> L-Homoserine. L-Homoserine + NAD+ <=> L-Aspartate 4-semialdehyde + NADH + H+ (R01773, EC 1.1.1.3). Catalysed by homoserine dehydrogenase: PBT88_01235. Alternatively: L-Homoserine + NADP+ <=> L-Aspartate 4-semialdehyde + NADPH + H+ (R01775, EC 1.1.1.3). Catalysed by homoserine dehydrogenase: PBT88_01235.
4) L-Homoserine => O-Phospho-L-homoserine. ATP + L-Homoserine <=> ADP + O-Phospho-L-homoserine (R01771, EC 2.7.1.39). Catalysed by homoserine kinase type II: thrB (PBT88_05055).
5) O-Phospho-L-homoserine => L-Threonine. O-Phospho-L-homoserine + H2O <=> L-Threonine + Orthophosphate (R01466, EC 4.2.3.1). Catalysed by threonine synthase: thrC (PBT88_02100).

[Serine biosynthesis, glycerate-3P => serine (module M00020, complete in this genome)]
1) 3-Phospho-D-glycerate <=> 3-Phosphonooxypyruvate. 3-Phospho-D-glycerate + NAD+ <=> 3-Phosphonooxypyruvate + NADH + H+ (R01513, EC 1.1.1.95). Catalysed by D-3-phosphoglycerate dehydrogenase / 2-oxoglutarate reductase: serA (PBT88_02760).
2) 3-Phosphonooxypyruvate <=> O-Phospho-L-serine. O-Phospho-L-serine + 2-Oxoglutarate <=> 3-Phosphonooxypyruvate + L-Glutamate (R04173, EC 2.6.1.52). Catalysed by phosphoserine aminotransferase: PBT88_02765.
3) O-Phospho-L-serine => L-Serine. O-Phospho-L-serine + H2O <=> L-Serine + Orthophosphate (R00582, EC 3.1.3.3). Catalysed by phosphoserine phosphatase: serB (PBT88_12475).

[Glycine cleavage system (module M00621, complete in this genome)]
1) Glycine + Lipoylprotein <=> [Protein]-S8-aminomethyldihydrolipoyllysine + CO2 (R03425, EC 1.4.4.2). Catalysed by glycine cleavage system P protein (glycine dehydrogenase) subunit 1: gcvPA (PBT88_05085); glycine cleavage system P protein (glycine dehydrogenase) subunit 2: gcvPB (PBT88_05090).
2) [Protein]-S8-aminomethyldihydrolipoyllysine + Tetrahydrofolate <=> Dihydrolipoylprotein + 5,10-Methylenetetrahydrofolate + Ammonia (R04125, EC 2.1.2.10). Catalysed by glycine cleavage system T protein (aminomethyltransferase): gcvT (PBT88_05070).
3) Dihydrolipoylprotein => Lipoylprotein. Dihydrolipoylprotein + NAD+ <=> Lipoylprotein + NADH + H+ (R03815, EC 1.8.1.4). Catalysed by dihydrolipoyl dehydrogenase: lpdA (PBT88_04090), lpdA (PBT88_05335), PBT88_14410.
4) From the substrate of step 2: Glycine + Tetrahydrofolate => Ammonia + 5,10-Methylenetetrahydrofolate. Glycine + Tetrahydrofolate + NAD+ <=> 5,10-Methylenetetrahydrofolate + Ammonia + CO2 + NADH + H+ (R01221, EC 1.4.1.27). Catalysed by glycine cleavage system P protein (glycine dehydrogenase) subunit 1: gcvPA; glycine cleavage system P protein (glycine dehydrogenase) subunit 2: gcvPB; dihydrolipoyl dehydrogenase: lpdA, PBT88_14410; glycine cleavage system T protein (aminomethyltransferase): gcvT; glycine cleavage system H protein: gcvH (PBT88_05075).

[Further reactions]
  Glycine <=> L-Serine. 5,10-Methylenetetrahydrofolate + Glycine + H2O <=> Tetrahydrofolate + L-Serine (R00945, EC 2.1.2.1). Catalysed by glycine hydroxymethyltransferase: PBT88_05165.
  L-Serine => Pyruvate. L-Serine <=> Pyruvate + Ammonia (R00220, EC 4.3.1.17, 4.3.1.19). Catalysed by L-serine dehydratase: PBT88_04675; threonine dehydratase: PBT88_05460, PBT88_14925.
  L-Threonine <=> Glycine. L-Threonine <=> Glycine + Acetaldehyde (R00751, EC 4.1.2.48). Catalysed by threonine aldolase: PBT88_19335.
  Aminoacetone => Methylglyoxal. Aminoacetone + H2O + Oxygen <=> Methylglyoxal + Ammonia + Hydrogen peroxide (R02529, EC 1.4.3.4). Catalysed by monoamine oxidase: PBT88_07785.
  Glycine => 5-Aminolevulinate. Succinyl-CoA + Glycine <=> 5-Aminolevulinate + CoA + CO2 (R00830, EC 2.3.1.37). Catalysed by 5-aminolevulinate synthase: hemA (PBT88_05195).
  Glycine <=> L-Allothreonine. L-Allothreonine <=> Glycine + Acetaldehyde (R06171, EC 4.1.2.48). Catalysed by threonine aldolase: PBT88_19335.
  L-Threonine => 2-Oxobutanoate. L-Threonine <=> 2-Oxobutanoate + Ammonia (R00996, EC 4.3.1.19). Catalysed by threonine dehydratase: PBT88_05460, PBT88_14925.
  L-Serine => Phosphatidylserine. CDP-diacylglycerol + L-Serine <=> CMP + Phosphatidylserine (R01800, EC 2.7.8.8). Catalysed by CDP-diacylglycerol---serine O-phosphatidyltransferase: PBT88_08775.
  L-Serine => L-Tryptophan. L-Serine + Indoleglycerol phosphate <=> L-Tryptophan + D-Glyceraldehyde 3-phosphate + H2O (R02722, EC 4.2.1.20). Catalysed by tryptophan synthase alpha chain: trpA (PBT88_13460); tryptophan synthase beta chain: trpB (PBT88_13465).
  2-Phospho-D-glycerate <=> 3-Phospho-D-glycerate (R01518, EC 5.4.2.11). Catalysed by 2,3-bisphosphoglycerate-dependent phosphoglycerate mutase: gpmA (PBT88_19940).

[Modules complete in this genome]
  Serine biosynthesis, glycerate-3P => serine (M00020)
  Threonine biosynthesis, aspartate => homoserine => threonine (M00018)
  Glycine cleavage system (M00621)
